# Sulfur relay system - Yersinia aleksiciae
KEGG pathway yak04122
Organism: Yersinia aleksiciae (Prokaryotes > Bacteria > Enterobacteria > Yersinia)
The steps and any description are KEGG's general ones. This genome's genes are matched to them by orthology.
Class: Genetic Information Processing > Folding, sorting and degradation

[Interactions and regulation (reference wiring, genes placed by orthology)]
* ACZ76_03825 [iscS] activates sseA/ACZ76_03275 [TST].
* ACZ76_03825 [iscS] activates ACZ76_10305 [tusA].
* ACZ76_10305 [tusA] activates ACZ76_07815 [tusD].
* ACZ76_07815 [tusD] activates ACZ76_07810 [tusC] and ACZ76_16780 [tusE].
* ACZ76_16780 [tusE] activates mnmA by binding.
* moaD binds ACZ76_02180 [moeB].
* moaD activates ACZ76_02505 [MOCS2B].
* ACZ76_03825 [iscS] activates ACZ76_02180 [moeB].
* ACZ76_07805 [tusB] activates ACZ76_07810 [tusC].
* ACZ76_03825 [iscS] activates ACZ76_13930 [thiI].
* ACZ76_13930 [thiI] binds ACZ76_07440 [thiF].
* ACZ76_07445 [thiS] activates ACZ76_07440 [thiF].

[Genes]
* ACZ76_03825: cysteine desulfurase [K04487; EC 2.8.1.7]
* sseA (ACZ76_02370): 3-mercaptopyruvate sulfurtransferase [K01011; EC 2.8.1.1, 2.8.1.2]
* ACZ76_03275: hypothetical protein [K01011; EC 2.8.1.1, 2.8.1.2]
* ACZ76_10305: sulfur transfer protein SirA [K04085; EC 2.8.1.-]
* ACZ76_07805: sulfur relay protein TusB [K07237]
* ACZ76_07810: protein TusC [K07236]
* ACZ76_07815: sulfur transfer complex subunit TusD [K07235; EC 2.8.1.-]
* [EC:2.8.1.-]
* ACZ76_16780: sulfur transfer protein TusE [K11179; EC 2.8.1.-]
* mnmA (ACZ76_17435): tRNA 2-thiouridylase [K00566; EC 2.8.1.13]
* ACZ76_02505: hypothetical protein [K03635; EC 2.8.1.12]
* moaA (ACZ76_02520): molybdenum cofactor biosynthesis protein [K03639; EC 4.1.99.22]
* moaD (ACZ76_02510): molybdopterin synthase small subunit [K03636]
* ACZ76_02180: molybdopterin-synthase adenylyltransferase [K21029; EC 2.7.7.80]
* moaC (ACZ76_02515): molybdenum cofactor biosynthesis protein MoaC [K03637; EC 4.6.1.17]
* mogA (ACZ76_12175): molybdenum cofactor biosynthesis protein MogA [K03831; EC 2.7.7.75]
* ACZ76_13930: tRNA s(4)U8 sulfurtransferase [K03151; EC 2.8.1.4]
* ACZ76_07445: thiamine biosynthesis protein ThiS [K03154]
* ACZ76_07440: molybdopterin-synthase adenylyltransferase [K03148; EC 2.7.7.73]
